Organism: Celeribacter halophilus. Proteins placed by automatic annotation (unreviewed entries).

Member: lipid IVA 3-deoxy-D-manno-octulosonic acid transferase (EC 2.4.99.12). Genes: SAMN04488138_10159 (A0A1I3MLL4), SAMN04488138_107189 (A0A1I3T1E0)
  lipid IVA (E. coli) + CMP-3-deoxy-beta-D-manno-octulosonate = alpha-Kdo-(2->6)-lipid IVA (E. coli) + CMP + H(+) [RHEA:28066]

Pathway: LPS core biosynthesis (bacterial outer membrane biogenesis) in Celeribacter halophilus.
